Organism: Vaccinium macrocarpon
Source: MapMan bin assignment (PLAZA 5.0)

Genes assigned to this bin (2):
- vmacro12957
- vmacro14604

MapMan bin: Amino acid metabolism > biosynthesis > aspartate family > asparagine > glutamine-dependent asparagine synthetase
Identifier: 4.1.2.1.1
Parent bin: Amino acid metabolism > biosynthesis > aspartate family > asparagine
